Brassinosteroid signaling

Organism: Musa acuminata
Source: Plant Reactome R-MAC-5632095; GO: brassinosteroid mediated signaling pathway (GO:0009742)

Inferred computationally, by protein orthology, from the curated rice pathway; names of forms and residue numbers follow that pathway's proteins.

Parent pathway: Hormone signaling, transport, and metabolism; Regulation of seed size

Steps, following the curated links (steps without a link are placed after those that make their inputs):

(1) Phosphorylated BZR/BES transportd to the cytosol
phosphoprylated BZR/BES [nucleoplasm] -> phosphoprylated BZR/BES [cytosol]
Where:
  phosphoprylated BZR/BES = any of Homologues of Phospho BES, Homologues of Phospho BZR1
  Homologues of Phospho BES = any of phospho-Ma08_g31560, phospho-Ma02_g08530, phospho-Ma07_g27530, phospho-Ma03_g31200
  phospho-Ma08_g31560: with O-phospho-L-serine
  phospho-Ma02_g08530: with O-phospho-L-serine
  phospho-Ma07_g27530: with O-phospho-L-serine
  phospho-Ma03_g31200: with O-phospho-L-serine
  Homologues of Phospho BZR1 = any of phospho-Ma10_g27740, phospho-Ma08_g28340, phospho-Ma04_g37560, phospho-Ma09_g05500, phospho-Ma02_g17340
  phospho-Ma10_g27740: with O-phospho-L-serine
  phospho-Ma08_g28340: with O-phospho-L-serine
  phospho-Ma04_g37560: with O-phospho-L-serine
  phospho-Ma09_g05500: with O-phospho-L-serine
  phospho-Ma02_g17340: with O-phospho-L-serine

(2) Phospho BZR/BES is dephosphorylated
phosphoprylated BZR/BES -> BZR/BES
Takes place in: nucleoplasm
Enzyme or catalyst: PP2A, phosphoprotein phosphatase activity (EC 3.1.3.55)
Where:
  BZR/BES = any of Homologues of BES like (LOC_Os07g39220), Homologues of BZR1 (LOC_Os01g10610)
  Homologues of BES like (LOC_Os07g39220) = any of Ma08_g31560, Ma02_g08530, Ma07_g27530, Ma03_g31200
  Homologues of BZR1 (LOC_Os01g10610) = any of Ma10_g27740, Ma08_g28340, Ma04_g37560, Ma09_g05500, Ma02_g17340
  PP2A = any of Homologues of PP2A-like (LOC_Os01g49690), Homologues of PP2A-like (LOC_Os02g13110), Ma07_g06340, Homologues of PP2A-like (LOC_Os10g33680), Homologues of PP2A1 (LOC_Os06g36770), Homologues of PP2A2 (LOC_Os03g59060)
  Homologues of PP2A-like (LOC_Os01g49690) = any of Ma09_g21990, Ma11_g11030
  Homologues of PP2A-like (LOC_Os02g13110) = any of Ma06_g07100, Ma09_g29380, Ma04_g37410, Ma02_g17460, Ma05_g06260, Ma07_g09420
  Homologues of PP2A-like (LOC_Os10g33680) = any of Ma08_g14990, Ma02_g01490, Ma11_g00760
  Homologues of PP2A1 (LOC_Os06g36770) = any of Ma07_g25380, Ma00_g03700, Ma01_g05320, Ma03_g21250
  Homologues of PP2A2 (LOC_Os03g59060) = any of Ma02_g14290, Ma04_g28770, Ma08_g20050, Ma04_g35150, Ma09_g10680
Leads to: step 3

(3) Transcription of LIC
Outputs: Ma10_g23170
Takes place in: nucleoplasm
Inhibitors (-): BZR/BES

(4) Transcription of BZR
Outputs: BZR/BES
Takes place in: nucleoplasm
Inhibitors (-): Ma10_g23170

(5) BZR recruits TPR
BZR/BES + TPL/TPR -> BZR/TPR
Takes place in: nucleoplasm
Where:
  TPL/TPR = any of Homologues of TPL/TPR1 (Os01g0254100), Homologues of TPL/TPR2, Homologues of TPR3 (LOC_Os03g14980)
  Homologues of TPL/TPR1 (Os01g0254100) = any of Ma11_g05110, Ma02_g01710
  Homologues of TPL/TPR2 = any of Ma01_g01500, Ma03_g14130, Ma04_g05700, Ma04_g11560, Ma04_g04600, Ma01_g08850, Ma04_g12340
  Homologues of TPR3 (LOC_Os03g14980) = any of Ma06_g38360, Ma04_g09920, Ma06_g23160
  BZR/TPR = complex of BZR/BES, TPL/TPR

(6) 14-3-3 retains Phospho BZR/BES in cytosol
14-3-3 + phosphoprylated BZR/BES -> 14-3-3/Phosphorylated BZR complex
Takes place in: cytosol
Inhibitors (-): 14-3-3/Phospho BKI1 complex
Where:
  14-3-3 = any of Homologues of 14-3-3 (LOC_Os03g50290), Ma04_g15150, Ma03_g06680, Homologues of 14-3-3 (LOC_Os11g34450)
  Homologues of 14-3-3 (LOC_Os03g50290) = any of Ma08_g18160, Ma06_g06910, Ma05_g25470, Ma10_g26780, Ma04_g37170, Ma09_g29100, Ma06_g04090, Ma07_g10120, Ma02_g17820
  Homologues of 14-3-3 (LOC_Os11g34450) = any of Ma07_g20510, Ma10_g24660, Ma10_g30310
  14-3-3/Phosphorylated BZR complex = complex of 14-3-3, phosphoprylated BZR/BES
  14-3-3/Phospho BKI1 complex = complex of 14-3-3, Ghost homologue of Phospho BKI1

(7) OsBSU is phosphorylated
OsBSU -> Phosphorylated OsBSU
Takes place in: cytosol
Enzyme or catalyst: Homologues of Phospho BSK1 [plasma membrane], protein serine/threonine kinase activity (EC 2.7.11.-)
Where:
  OsBSU = any of Ma11_g23910, Homologues of OsBSU (LOC_Os12g42310)
  Homologues of OsBSU (LOC_Os12g42310) = any of Ma04_g29350, Ma09_g26400, Ma08_g02920, Ma02_g14760
  Phosphorylated OsBSU = any of Homologues of Phospho OsBSU, phospho-Ma11_g23910
  Homologues of Phospho OsBSU = any of phospho-Ma04_g29350, phospho-Ma09_g26400, phospho-Ma08_g02920, phospho-Ma02_g14760
  phospho-Ma04_g29350: with O-phospho-L-serine
  phospho-Ma09_g26400: with O-phospho-L-serine
  phospho-Ma08_g02920: with O-phospho-L-serine
  phospho-Ma02_g14760: with O-phospho-L-serine
  phospho-Ma11_g23910: with O-phospho-L-serine
  Homologues of Phospho BSK1 = any of phospho-Ma04_g05630, phospho-Ma11_g07510, phospho-Ma04_g12250
  phospho-Ma04_g05630: with O-phospho-L-serine
  phospho-Ma11_g07510: with O-phospho-L-serine
  phospho-Ma04_g12250: with O-phospho-L-serine

(8) phosphorylated BSU transported to nucleus
Phosphorylated OsBSU [cytosol] -> Phosphorylated OsBSU [nucleoplasm]

(9) Transcription of DLT
Outputs: Homologues of DLT (LOC_Os06g03710)
Takes place in: nucleoplasm
Where:
  Homologues of DLT (LOC_Os06g03710) = any of Ma07_g05950, Ma04_g26390, Ma01_g12080, Ma01_g09550

Members (69): Ma00_g03700, Ma01_g01500, Ma01_g05320, Ma01_g08850, Ma01_g09550, Ma01_g12080, Ma02_g01490, Ma02_g01710, Ma02_g08530, Ma02_g14290, Ma02_g14760, Ma02_g17340, Ma02_g17460, Ma02_g17820, Ma03_g06680, Ma03_g14130, Ma03_g21250, Ma03_g31200, Ma04_g04600, Ma04_g05630, Ma04_g05700, Ma04_g09920, Ma04_g11560, Ma04_g12250, Ma04_g12340, Ma04_g15150, Ma04_g26390, Ma04_g28770, Ma04_g29350, Ma04_g35150, Ma04_g37170, Ma04_g37410, Ma04_g37560, Ma05_g06260, Ma05_g25470, Ma06_g04090, Ma06_g06910, Ma06_g07100, Ma06_g23160, Ma06_g38360, Ma07_g05950, Ma07_g06340, Ma07_g09420, Ma07_g10120, Ma07_g20510, Ma07_g25380, Ma07_g27530, Ma08_g02920, Ma08_g14990, Ma08_g18160, Ma08_g20050, Ma08_g28340, Ma08_g31560, Ma09_g05500, Ma09_g10680, Ma09_g21990, Ma09_g26400, Ma09_g29100, Ma09_g29380, Ma10_g23170, Ma10_g24660, Ma10_g26780, Ma10_g27740, Ma10_g30310, Ma11_g00760, Ma11_g05110, Ma11_g07510, Ma11_g11030, Ma11_g23910